Organism: Flavobacterium bomense. Proteins placed by automatic annotation (unreviewed entries).

Member: thymidylate synthase (EC 2.1.1.45). Genes: thyA (EKL98_08990, A0A3S0UYQ5)
  dUMP + (6R)-5,10-methylene-5,6,7,8-tetrahydrofolate = 7,8-dihydrofolate + dTMP [RHEA:12104]

Pathway: dTTP biosynthesis (pyrimidine metabolism) in Flavobacterium bomense.
